GDP-alpha-D-mannose biosynthesis in Amnibacterium flavum

Class: Nucleotide-sugar biosynthesis. Proteins placed by automatic annotation (unreviewed entries).

Other members. Genes: DDQ50_05285 (A0A2V1HX74)
